EMBL GEMs Winogradskyella psychrotolerans RS 3: Glycine and Serine Metabolism
Organism: Winogradskyella psychrotolerans RS 3
8 reactions and 9 genes.
The model file names no subsystems; reactions are grouped by the subsystem or pathway that their identifiers have in BiGG, VMH, KEGG or MetaCyc, so a group may be only a fragment of its pathway.

- L-Alanine + Glyoxylate ⇌ Glycine + Pyruvate in the cytosol. Alanine glyoxylate aminotransferase  irreversible (EC 2.6.1.44), encoded by WP_020896187.1.
- Acetyl-CoA + Glycine ⇌ L-2-Amino-3-oxobutanoate + CoA in the cytosol. Glycine C-acetyltransferase (EC 2.3.1.37), encoded by WP_020897490.1.
- NADP+ + D-Serine ⇌ 2-Aminomalonate semialdehyde + H+ + NADPH in the cytosol. D-serine dehydrogenase, encoded by WP_020895605.1.
- NADP+ + L-Serine ⇌ 2-Aminomalonate semialdehyde + H+ + NADPH in the cytosol. L-serine dehydrogenase (EC 1.1.1.276), encoded by WP_020895605.1.
- ATP + (R)-Glycerate → D-Glycerate 2-phosphate + ADP + H+ in the cytosol. Glycerate kinase (EC 2.7.1.31), encoded by WP_020898131.1.
- 3-Phospho-D-glycerate + NAD+ → 3-Phosphohydroxypyruvate + H+ + NADH in the cytosol. Phosphoglycerate dehydrogenase (EC 1.1.1.95), encoded by WP_020895649.1 or WP_020896291.1 or WP_020896962.1.
- 3-Phosphohydroxypyruvate + L-Glutamate → 2-Oxoglutarate + O-Phospho-L-serine in the cytosol. Phosphoserine transaminase (EC 2.6.1.52), encoded by WP_020896290.1.
- L-Serine → Ammonium + Pyruvate in the cytosol. L-serine deaminase (EC 4.3.1.19), encoded by WP_020894569.1.